2592068.3 (emmamglass/ProbioticsAndWomensHealth): Cysteine and methionine metabolism
Organism: Tsukamurella conjunctivitidis
30 reactions and 46 genes.
The model file names no subsystems; reactions are grouped by the subsystem or pathway that their identifiers have in BiGG, VMH, KEGG or MetaCyc, so a group may be only a fragment of its pathway.
Gene identifiers with a prefix, such as tsm:ASU32_17370, appear to be sequence matches in KEGG and can belong to other species.

- Mercaptopyruvate + Sulfite <-> Pyruvate + H2S2O3 in the cytosol. 3-Mercaptopyruvate:cyanide sulfurtransferase (EC 2.8.1.2), encoded by tsm:ASU32_17370 or bri:FDF13_08965 or tsm:ASU32_20225 or tsm:ASU32_17890 or rop:ROP_30000.
- L-Cystine + H2O <-> Thiocysteine + NH3 + Pyruvate in the cytosol. L-Cystine L-Cysteine-Lyase (Deaminating) (EC 4.4.1.1, 4.4.1.8), encoded by fno:Fnod_0217.
- H2S2O3 + O-Acetyl-L-serine <-> S-sulfocysteine + Acetate + H+ in the cytosol. O3-Acetyl-L-serine acetate-lyase (adding hydrogen sulfide) (EC 2.5.1.47, 2.5.1.48), encoded by bam:Bamb_0931.
- L-Homoserine + Succinyl-CoA -> O-Succinyl-L-homoserine + CoA in the cytosol. Homoserine O-Succinyltransferase (EC 2.3.1.46), encoded by tsm:ASU32_18325 or tsm:ASU32_20235 or tsm:ASU32_08000.
- H2O + O-Succinyl-L-homoserine -> NH3 + Succinate + H+ + 2-Oxobutyrate in the cytosol. METBALT-RXN (EC 2.5.1.48, 4.3.1.-), encoded by tsm:ASU32_05750.
- L-Cysteine + O-Succinyl-L-homoserine -> Succinate + H+ + (2R)-2-azaniumyl-4-{[(2R)-2-azaniumyl-2-carboxylatoethyl]sulfanyl}butanoate in the cytosol. O-Succinylhomoserine (Thiol)-Lyase (EC 2.5.1.48, 4.2.99.9), encoded by tsm:ASU32_05750.
- H2O + (2R)-2-azaniumyl-4-{[(2R)-2-azaniumyl-2-carboxylatoethyl]sulfanyl}butanoate -> NH3 + Pyruvate + Homocysteine in the cytosol. Beta-cystathionase (EC 4.4.1.8), encoded by fno:Fnod_0217.
- Homocysteine + 5-Methyltetrahydropteroyltri-L-glutamate -> Tetrahydropteroyltri-L-glutamate + L-Methionine in the cytosol. 5-Methyltetrahydropteroyltriglutamate---Homocysteine S-Methyltransferase (EC 2.1.1.14), encoded by mcht:MCHIJ_12340 or gry:D7I44_01340.
- H2O + L-Methionine -> 2-Oxobutyrate + MTTL + NH3 in the cytosol. L-Methionine methanethiol-lyase (deaminating) (EC 4.4.1.11), encoded by bri:FDF13_07530.
- H2O + L-Methionine + trdox <-> L-Methionine S-oxide + trdrd in the cytosol. L-methionine:oxidized-thioredoxin S-oxidoreductase (EC 1.8.4.13, 1.8.4.14), encoded by tsm:ASU32_01580.
- Homocysteine + 5-Methyltetrahydrofolate <-> L-Methionine + Tetrahydrofolate in the cytosol. 5-Methyltetrahydrofolate:L-homocysteine S-methyltransferase (EC 2.1.1.13), encoded by daa:AKL17_2636 or tsm:ASU32_11695.
- 4-methylthio 2-oxobutyrate + L-Glutamate <-> 2-Oxoglutarate + L-Methionine in the cytosol. 2-keto-4-methylthiobutyrate transamination (EC 2.6.1.5, 2.6.1.57), encoded by mwa:E4K62_02155.
- L-Cysteate + 2-Oxoglutarate <-> 3-Sulfopyruvate + L-Glutamate in the cytosol. L-Cysteate:2-oxoglutarate aminotransferase (EC 2.6.1.1), encoded by dch:SY84_02730.
- 2-Oxoglutarate + 3-Sulfinoalanine <-> 3-Sulfinopyruvate + L-Glutamate in the cytosol. 3-Sulfino-L-Alanine:2-Oxoglutarate Aminotransferase (EC 2.6.1.1), encoded by dch:SY84_02730.
- L-Glutamate + Mercaptopyruvate <-> 2-Oxoglutarate + L-Cysteine in the cytosol. CGT (EC 2.6.1.1, 2.6.1.3), encoded by dch:SY84_02730.
- O2 + L-Cysteine <-> 3-Sulfinoalanine + H+ in the cytosol. Cysteine Dioxygenase (EC 1.13.11.20), encoded by pof:GS400_07530.
- L-Cysteine + O-Acetyl-L-homoserine -> Acetate + H+ + Cystathionine in the cytosol. O-Acetyl-L-Homoserine Succinate-Lyase (Adding Cysteine) (EC 2.5.1.48), encoded by tsm:ASU32_05750.
- H2O + L-Cysteine -> NH3 + Pyruvate + H+ + H2S in the cytosol. L-Cysteine Hydrogen-Sulfide-Lyase (Deaminating; Pyruvate-Forming) (EC 4.1.99.1, 4.4.1.1, 4.4.1.28), encoded by fno:Fnod_0217.
- H2S + O-Acetyl-L-serine -> Acetate + L-Cysteine in the cytosol. Cysteine Synthase (EC 2.5.1.47, 2.5.1.65), encoded by pfla:Pflav_073950 or tsm:ASU32_03590 or nfa:PNF1_580 or spav:Spa2297_25005.
- H2S + O-Acetyl-L-homoserine -> Acetate + Homocysteine in the cytosol. O-Acetyl-L-Homoserine:Hydrogen Sulfide S-(3-Amino-3-Carboxypropyl)Transferase (EC 2.5.1.49, 4.2.99.10), encoded by mgy:MGMSRv2__0393 or tsm:ASU32_19650 or soo:FBF35_01540.
- H2O + S-Adenosyl-homocysteine <-> Homocysteine + Adenosine in the cytosol. ADENOSYLHOMOCYSTEINASE-RXN (EC 3.3.1.1), encoded by tsm:ASU32_06720 or osp:Odosp_1429.
- (2R)-3-Sulfolactate + NAD <-> NADH + H+ + 3-Sulfopyruvate in the cytosol. (R)-2-hydroxyacid:NAD+ oxidoreductase (EC 1.1.1.272, 1.1.1.337), encoded by amy:ADJ76_00935.
- H2O + ATP + L-Methionine -> Phosphate + PPi + S-Adenosyl-L-methionine + H+ in the cytosol. Methionine Adenosyltransferase (EC 2.5.1.6), encoded by tsm:ASU32_14245.
- DNA cytosine + S-Adenosyl-L-methionine <-> DNA 5-methylcytosine + S-Adenosyl-homocysteine + H+ in the cytosol. DNA (cytosine-5-)-methyltransferase (EC 2.1.1.37), encoded by god:GKZ92_11435 or reb:XU06_22760 or sgr:SGR_3347 or gle:CJD39_08640 or ank:AnaeK_3948 or rtn:A6122_0243.
- Acetyl-CoA + L-Homoserine -> O-Acetyl-L-homoserine + CoA in the cytosol. Acetyl-CoA:L-homoserine O-acetyltransferase (EC 2.3.1.31), encoded by tsm:ASU32_18325 or tsm:ASU32_20235 or tsm:ASU32_08000.
- methylthioribose-1-phosphate + Adenine -> Phosphate + 5-Methylthioadenosine in the cytosol. S-Methyl-5'-Thioadenosine:Phosphate S-Methyl-5-Thio-Alpha-D-Ribosyl-Transferase (EC 2.4.2.28), encoded by tmr:Tmar_1098 or tsm:ASU32_02425 or thep:DYI95_005460 or thef:E1B22_09150 or tsm:ASU32_11000.
- S-Adenosylmethioninamine + Putrescine <-> 5-Methylthioadenosine + Spermidine + H+ in the cytosol. Putrescine Aminopropyltransferase (EC 2.5.1.16), encoded by ifl:C1H71_08470 or odi:ODI_R0484.
- Spermine + H+ + 5-Methylthioadenosine <-> Spermidine + S-Adenosylmethioninamine in the cytosol. S-Adenosylmethioninamine:Spermidine 3-Aminopropyltransferase (EC 2.5.1.16, 2.5.1.22), encoded by ifl:C1H71_08470 or odi:ODI_R0484.
- Acetyl-CoA + L-Serine <-> CoA + O-Acetyl-L-serine in the cytosol. Serine Acetyltransferase (EC 2.3.1.30), encoded by mem:Memar_0453.
- L-Serine <-> Dehydroalanine + H2O in the cytosol. L-Serine hydro-lyase (deaminating) (EC 4.3.1.17), encoded by tsm:ASU32_01770.

Genes: pfla:Pflav_073950, tsm:ASU32_03590, nfa:PNF1_580, spav:Spa2297_25005, god:GKZ92_11435, reb:XU06_22760, sgr:SGR_3347, gle:CJD39_08640, ank:AnaeK_3948, rtn:A6122_0243, bam:Bamb_0931, tsm:ASU32_17370, bri:FDF13_08965, tsm:ASU32_20225, tsm:ASU32_17890, rop:ROP_30000, tsm:ASU32_18325, tsm:ASU32_20235, tsm:ASU32_08000, pof:GS400_07530, mcht:MCHIJ_12340, gry:D7I44_01340, mgy:MGMSRv2__0393, tsm:ASU32_19650, soo:FBF35_01540, dch:SY84_02730, ifl:C1H71_08470, odi:ODI_R0484, tsm:ASU32_06720, osp:Odosp_1429, tmr:Tmar_1098, tsm:ASU32_02425, thep:DYI95_005460, thef:E1B22_09150, tsm:ASU32_11000, bri:FDF13_07530, tsm:ASU32_01580, mem:Memar_0453, daa:AKL17_2636, tsm:ASU32_11695, mwa:E4K62_02155, tsm:ASU32_01770, tsm:ASU32_05750, amy:ADJ76_00935, fno:Fnod_0217, tsm:ASU32_14245